L-methionine biosynthesis via de novo pathway in Streptomyces diastatochromogenes

Class: Amino-acid biosynthesis. Proteins placed by automatic annotation (unreviewed entries).

Sub-pathway: L-homoserine from L-aspartate
Step 1 of 3: aspartate kinase (EC 2.7.2.4). Genes: BEK98_08350 (A0A233SPN1)
  L-aspartate + ATP = 4-phospho-L-aspartate + ADP [RHEA:23776]
Step 2 of 3: aspartate-semialdehyde dehydrogenase (EC 1.2.1.11). Genes: asd (BEK98_36775, A0A233S2N4), asd (BEK98_08345, A0A233SPH7)
  L-aspartate 4-semialdehyde + phosphate + NADP(+) = 4-phospho-L-aspartate + NADPH + H(+) [RHEA:24284]
Step 3 of 3: homoserine dehydrogenase (EC 1.1.1.3). Genes: BEK98_09970 (A0A233SP00)
  L-homoserine + NAD(+) = L-aspartate 4-semialdehyde + NADH + H(+) [RHEA:15757]
  L-homoserine + NADP(+) = L-aspartate 4-semialdehyde + NADPH + H(+) [RHEA:15761]

Sub-pathway: L-methionine from L-homocysteine (MetE route)
Step 1 of 1: 5-methyltetrahydropteroyltriglutamate--homocysteine S-methyltransferase (EC 2.1.1.14). Genes: metE (BEK98_28470, A0A233S7S9)
  5-methyltetrahydropteroyltri-L-glutamate + L-homocysteine = tetrahydropteroyltri-L-glutamate + L-methionine [RHEA:21196]

Sub-pathway: L-methionine from L-homocysteine (MetH route)
Step 1 of 1: methionine synthase (EC 2.1.1.13). Genes: BEK98_13680 (A0A233SKQ2)
  (6S)-5-methyl-5,6,7,8-tetrahydrofolate + L-homocysteine = (6S)-5,6,7,8-tetrahydrofolate + L-methionine [RHEA:11172]
